Nucleotide Salvage Pathway in Myxococcus stipitatus DSM 14675
Subsystem of EMBL GEMs Myxococcus stipitatus DSM 14675, a genome-scale metabolic model of Myxococcus stipitatus DSM 14675. It holds 113 reactions and 70 genes.
The model file names no subsystems; reactions are grouped by the subsystem or pathway that their identifiers have in BiGG, VMH, KEGG or MetaCyc, so a group may be only a fragment of its pathway.

1. 2',3'-cyclic-nucleotide phosphodiesterase (UMP) (periplasm), EC 3.1.4.16
   2',3'-Cyclic UMP + H2O -> 3'-UMP + H+  (periplasm)
   Genes: WP_086009862.1

2. 3'-nucleotidase (UMP) (periplasm), EC 3.1.3.6
   3'-UMP + H2O -> Phosphate + Uridine  (periplasm)
   Genes: WP_086009862.1

3. Adenylate kinase, EC 2.7.4.3
   AMP + ATP <-> 2 ADP  (cytosol)
   Genes: WP_015350167.1

4. Adentylate kinase (GTP), EC 2.7.4.4
   AMP + GTP <-> ADP + GDP  (cytosol)
   Genes: WP_015350167.1

5. Adentylate kinase (ITP)
   AMP + ITP <-> ADP + IDP  (cytosol)
   Genes: WP_015350167.1

6. Adenylate cyclase, EC 4.6.1.1
   ATP -> CAMP + Diphosphate  (cytosol)
   Genes: WP_015348203.1 or WP_015349330.1 or WP_015352366.1 or WP_044283690.1

7. 3',5'-cyclic-nucleotide phosphodiesterase, EC 3.1.4.53
   CAMP + H2O -> AMP + H+  (cytosol)
   Genes: WP_015348493.1

8. Ap4A synthetase, EC 2.7.7
   2 ATP + H+ -> P1,P4-Bis(5'-adenosyl) tetraphosphate + Diphosphate  (cytosol)
   Genes: WP_084668194.1

9. Ap4A hydrolase, EC 3.6.1.41
   P1,P4-Bis(5'-adenosyl) tetraphosphate + H2O -> 2 ADP + 2 H+  (cytosol)
   Genes: WP_015346384.1 or WP_015348913.1

10. Cytosine deaminase, EC 3.5.4.1
   Cytosine + H+ + H2O -> Ammonium + Uracil  (cytosol)
   Genes: WP_015347813.1

11. Deoxyuridine phosphorylase, EC 2.4.2.4
   Deoxyuridine + Phosphate <-> 2-Deoxy-D-ribose 1-phosphate + Uracil  (cytosol)
   Genes: WP_015348232.1 or WP_044900780.1

12. Purine-nucleoside phosphorylase (Deoxyadenosine), EC 2.4.2.1
   Deoxyadenosine + Phosphate <-> 2-Deoxy-D-ribose 1-phosphate + Adenine  (cytosol)
   Genes: WP_015348232.1

13. Purine-nucleoside phosphorylase (Deoxyguanosine), EC 2.4.2.4
   Deoxyguanosine + Phosphate <-> 2-Deoxy-D-ribose 1-phosphate + Guanine  (cytosol)
   Genes: WP_015348232.1

14. Purine-nucleoside phosphorylase (Deoxyinosine), EC 2.4.2.4
   Deoxyinosine + Phosphate <-> 2-Deoxy-D-ribose 1-phosphate + Hypoxanthine  (cytosol)
   Genes: WP_015348232.1

15. Thymidine phosphorylase, EC 2.4.2.4
   Phosphate + Thymidine <-> 2-Deoxy-D-ribose 1-phosphate + Thymine  (cytosol)
   Genes: WP_044900780.1

16. Hypoxanthine dehydrogenase, EC 1.17.1.4
   H2O + Hypoxanthine + NAD+ -> H+ + NADH + Xanthine  (cytosol)
   Genes: WP_015350822.1 or WP_015352256.1

17. Purine-nucleoside phosphorylase (Xanthosine), EC 2.4.2.1
   Phosphate + Xanthosine <-> Alpha-D-Ribose 1-phosphate + Xanthine  (cytosol)
   Genes: WP_015348232.1

18. Purine-nucleoside phosphorylase (Adenosine), EC 2.4.2.1
   Adenosine + Phosphate <-> Adenine + Alpha-D-Ribose 1-phosphate  (cytosol)
   Genes: WP_015348232.1

19. Adenine deaminase, EC 3.5.4.2
   Adenine + H+ + H2O -> Hypoxanthine + Ammonium  (cytosol)
   Genes: WP_015349192.1 or WP_015353487.1

20. Hypoxanthine phosphoribosyltransferase (Hypoxanthine), EC 2.4.2.8
   Hypoxanthine + 5-Phospho-alpha-D-ribose 1-diphosphate -> IMP + Diphosphate  (cytosol)
   Genes: WP_015346729.1 or WP_015351089.1

21. 5'-nucleotidase (IMP), EC 3.1.3.5
   H2O + IMP -> Inosine + Phosphate  (cytosol)
   Genes: WP_015351172.1 or WP_015353211.1

22. Purine-nucleoside phosphorylase (Inosine), EC 2.4.2.15
   Inosine + Phosphate <-> Hypoxanthine + Alpha-D-Ribose 1-phosphate  (cytosol)
   Genes: WP_015348232.1

23. Purine-nucleoside phosphorylase (Guanosine), EC 2.4.2.15
   Guanosine + Phosphate <-> Guanine + Alpha-D-Ribose 1-phosphate  (cytosol)
   Genes: WP_015348232.1

24. Guanine deaminase, EC 3.5.4.3
   Guanine + H+ + H2O -> Ammonium + Xanthine  (cytosol)
   Genes: WP_015351374.1

25. Xanthine dehydrogenase, EC 1.17.1.4
   H2O + NAD+ + Xanthine -> H+ + NADH + Urate  (cytosol)
   Genes: WP_015350822.1 or WP_015352256.1

26. Xanthine phosphoribosyltransferase, EC 2.4.2.8
   5-Phospho-alpha-D-ribose 1-diphosphate + Xanthine -> Diphosphate + Xanthosine 5'-phosphate  (cytosol)
   Genes: WP_015346729.1

27. 5'-nucleotidase (XMP), EC 3.1.3.5
   H2O + Xanthosine 5'-phosphate -> Phosphate + Xanthosine  (cytosol)
   Genes: WP_015351172.1 or WP_015351247.1 or WP_015353211.1

28. Guanine phosphoribosyltransferase, EC 2.4.2.8
   Guanine + 5-Phospho-alpha-D-ribose 1-diphosphate -> GMP + Diphosphate  (cytosol)
   Genes: WP_015346729.1 or WP_015351089.1 or WP_015351447.1

29. Guanylate kinase (GMP:ATP), EC 2.7.4.8
   ATP + GMP <-> ADP + GDP  (cytosol)
   Genes: WP_015350700.1

30. 5'-nucleotidase (GMP), EC 3.1.3.5
   GMP + H2O -> Guanosine + Phosphate  (cytosol)
   Genes: WP_015351172.1 or WP_015351247.1

31. Pyrimidine-nucleoside phosphorylase (uracil), EC 2.4.2.3
   Phosphate + Uridine <-> Alpha-D-Ribose 1-phosphate + Uracil  (cytosol)
   Genes: WP_044900780.1

32. Pyrimidine oxygenase
   H+ + NADH + O2 + Uracil -> NAD+ + Ureidoacrylate peracid  (cytosol)

33. Peroxyureidoacrylate hydrolase, EC 3.5.1.110
   H2O + Ureidoacrylate peracid -> Carbamate + H+ + Peroxyaminoacrylate  (cytosol)
   Genes: WP_015351297.1

34. Carbamate deaminase, EC 4.2.1.104
   Carbamate + 2 H+ -> CO2 + Ammonium  (cytosol)
   Genes: none (spontaneous)

35. Peroxyaminoacrylate reductase
   NADH + Peroxyaminoacrylate -> 3-Aminoacrylate + H2O + NAD+  (cytosol)
   Genes: WP_015350289.1

36. 3-aminoacrylate hydrolase, EC 3.5.1.-
   3-Aminoacrylate + H+ + H2O -> Malonate semialdehyde + Ammonium  (cytosol)
   Genes: WP_084668354.1

37. Uracil phosphoribosyltransferase, EC 2.4.2.9
   5-Phospho-alpha-D-ribose 1-diphosphate + Uracil -> Diphosphate + UMP  (cytosol)
   Genes: WP_015345721.1

38. 5'-nucleotidase (UMP), EC 3.1.3.5
   H2O + UMP -> Phosphate + Uridine  (cytosol)
   Genes: WP_015348928.1 or WP_015351172.1 or WP_015351247.1 or WP_015353211.1

39. Uridine kinase  ATPUridine, EC 2.7.1.48
   ATP + Uridine -> ADP + H+ + UMP  (cytosol)
   Genes: WP_015349359.1

40. UMP kinase, EC 2.7.4.4
   ATP + UMP <-> ADP + UDP  (cytosol)
   Genes: WP_015351436.1

41. Uridine kinase (GTP:Uridine), EC 2.7.1.48
   GTP + Uridine -> GDP + H+ + UMP  (cytosol)
   Genes: WP_015349359.1

42. Adenine phosphoribosyltransferase, EC 2.4.2.8
   Adenine + 5-Phospho-alpha-D-ribose 1-diphosphate -> AMP + Diphosphate  (cytosol)
   Genes: WP_015351447.1

43. Cytidylate kinase (CMP), EC 2.7.4.25
   ATP + CMP <-> ADP + CDP  (cytosol)
   Genes: WP_015349455.1

44. Nucleoside-diphosphate kinase (ATP:CDP), EC 2.7.4.6
   ATP + CDP <-> ADP + CTP  (cytosol)
   Genes: WP_015349984.1

45. Nucleoside-triphosphatase (CTP), EC 3.6.1.5
   CTP + H2O -> CDP + H+ + Phosphate  (cytosol)
   Genes: WP_015348198.1

46. Pyruvate kinase(4), EC 2.7.1.40
   CDP + H+ + Phosphoenolpyruvate -> CTP + Pyruvate  (cytosol)
   Genes: WP_015350013.1

47. Nucleoside triphosphate pyrophosphorylase (ctp), EC 3.6.1.8
   CTP + H2O -> CMP + H+ + Diphosphate  (cytosol)
   Genes: WP_015349730.1 or WP_015350736.1

48. Ribonucleoside triphosphate reductase  CTP, EC 1.17.4.2
   CTP + Reduced thioredoxin -> DCTP + H2O + Oxidized thioredoxin  (cytosol)
   Genes: WP_015347708.1

49. DCTP deaminase, EC 3.5.4.13
   DCTP + H+ + H2O -> DUTP + Ammonium  (cytosol)
   Genes: WP_084668103.1

50. DUTP diphosphatase, EC 3.6.1.23
   DUTP + H2O -> DUMP + H+ + Diphosphate  (cytosol)
   Genes: WP_015347948.1

51. 5'-nucleotidase (dUMP), EC 3.1.3.89
   DUMP + H2O -> Deoxyuridine + Phosphate  (cytosol)
   Genes: WP_015348928.1 or WP_015351247.1 or WP_015353211.1

52. Deoxyuridine kinase (ATP:Deoxyuridine), EC 2.7.1.21
   ATP + Deoxyuridine -> ADP + DUMP + H+  (cytosol)
   Genes: WP_015351091.1 or WP_015353619.1

53. Thymidylate synthase, EC 2.1.1.45
   DUMP + 5,10-Methylenetetrahydrofolate -> 7,8-Dihydrofolate + DTMP  (cytosol)
   Genes: WP_015352090.1

54. DTMP kinase, EC 2.7.4.9
   ATP + DTMP <-> ADP + DTDP  (cytosol)
   Genes: WP_015348550.1 or WP_015350069.1

55. Nucleoside-diphosphate kinase (ATP:dTDP), EC 2.7.4.6
   ATP + DTDP <-> ADP + DTTP  (cytosol)
   Genes: WP_015349984.1

56. Nucleoside triphosphate pyrophosphorylase (dttp), EC 3.6.1.19
   DTTP + H2O -> DTMP + H+ + Diphosphate  (cytosol)
   Genes: WP_015350736.1

57. 5'-nucleotidase (dTMP), EC 3.1.3.89
   DTMP + H2O -> Phosphate + Thymidine  (cytosol)
   Genes: WP_015348928.1 or WP_015351247.1 or WP_015353211.1

58. Thymidine kinase (ATP:thymidine), EC 2.7.1.21
   ATP + Thymidine -> ADP + DTMP + H+  (cytosol)
   Genes: WP_015351091.1 or WP_015353619.1

59. Uridylate kinase (dUMP), EC 2.7.4.9
   ATP + DUMP <-> ADP + DUDP  (cytosol)
   Genes: WP_015350069.1

60. Nucleoside-diphosphate kinase (ATP:dUDP), EC 2.7.4.6
   ATP + DUDP <-> ADP + DUTP  (cytosol)
   Genes: WP_015349984.1

61. Nucleoside-diphosphate kinase (ATP:dCDP), EC 2.7.4.6
   ATP + DCDP <-> ADP + DCTP  (cytosol)
   Genes: WP_015349984.1

62. Nucleoside triphosphate pyrophosphorylase (dctp), EC 3.6.1.65
   DCTP + H2O -> DCMP + H+ + Diphosphate  (cytosol)
   Genes: WP_015349730.1 or WP_015350736.1

63. Cytidylate kinase (dCMP), EC 2.7.4.25
   ATP + DCMP <-> ADP + DCDP  (cytosol)
   Genes: WP_015349455.1

64. 5'-nucleotidase (dCMP), EC 3.1.3.89
   DCMP + H2O -> Deoxycytidine + Phosphate  (cytosol)
   Genes: WP_015351247.1 or WP_015353211.1

65. Deoxycytidine deaminase, EC 3.5.4.5
   Deoxycytidine + H+ + H2O -> Deoxyuridine + Ammonium  (cytosol)
   Genes: WP_015351823.1

66. Ribonucleoside-diphosphate reductase (CDP), EC 1.17.4.1
   CDP + Reduced thioredoxin -> DCDP + H2O + Oxidized thioredoxin  (cytosol)
   Genes: WP_015348208.1 or WP_015348970.1 or WP_015353303.1 or (WP_015351082.1 and WP_015351083.1) or (WP_015347708.1 and WP_015351082.1 and WP_015351083.1)

67. Diguanylate cyclase
   2 GTP -> 2 Diphosphate + Cyclic diguanosine monophosphate  (cytosol)
   Genes: WP_015345977.1 or WP_015348493.1 or WP_015348617.1 or WP_015349788.1 or WP_015350633.1 or WP_015350784.1 or WP_015351911.1 or WP_044900604.1 or WP_084668333.1

68. GTP amine hydrolysis (spontaneous)
   GTP + H+ + H2O -> Ammonium + XTP  (cytosol)
   Genes: none (spontaneous)

69. Nucleoside triphosphate pyrophosphorylase (xtp), EC 3.6.1.66
   H2O + XTP -> H+ + Diphosphate + Xanthosine 5'-phosphate  (cytosol)
   Genes: WP_015347876.1

70. Linear diguanylate phosphodiesterase
   H2O + 5-Phosphoguanylyl(3->5)guanosine -> 2 GMP + H+  (cytosol)

71. Nucleoside-diphosphate kinase (ATP:GDP), EC 2.7.4.6
   ATP + GDP <-> ADP + GTP  (cytosol)
   Genes: WP_015349984.1

72. Nucleoside-diphosphate kinase (ATP:UDP), EC 2.7.4.6
   ATP + UDP <-> ADP + UTP  (cytosol)
   Genes: WP_015349984.1

73. Nucleoside triphosphate pyrophosphorylase (utp), EC 3.6.1.8
   H2O + UTP -> H+ + Diphosphate + UMP  (cytosol)
   Genes: WP_015350736.1

74. Ribonucleoside triphosphate reductase  UTP, EC 1.17.4.2
   Reduced thioredoxin + UTP -> DUTP + H2O + Oxidized thioredoxin  (cytosol)
   Genes: WP_015347708.1

75. Ribonucleoside-triphosphate reductase (UTP) (flavodoxin)
   UTP + Flavodoxin (reduced) - obsolete -> DUTP + H2O + Flavodoxin (oxidized) - obsolete  (cytosol)

76. Nicotinate-nucleotide adenylyltransferase, EC 2.7.7.18
   ATP + H+ + Nicotinate D-ribonucleotide <-> Deamino-NAD+ + Diphosphate  (cytosol)
   Genes: WP_015349333.1

77. 5'-nucleotidase (IMP), EC 3.1.3.5
   H2O + IMP -> Inosine + Phosphate  (periplasm)
   Genes: WP_015352558.1

78. 5'-nucleotidase (UMP), EC 3.1.3.5
   H2O + UMP -> Phosphate + Uridine  (periplasm)
   Genes: WP_015352558.1

79. 5'-nucleotidase (dCMP), EC 3.1.3.89
   DCMP + H2O -> Deoxycytidine + Phosphate  (periplasm)
   Genes: WP_015352558.1

80. 5'-nucleotidase (CMP), EC 3.1.3.91
   CMP + H2O -> Cytidine + Phosphate  (cytosol)
   Genes: WP_015351172.1 or WP_015351247.1 or WP_015353211.1

81. Cytidine deaminase, EC 3.5.4.5
   Cytidine + H+ + H2O -> Ammonium + Uridine  (cytosol)
   Genes: WP_015351823.1

82. ATP:cytidine 5'-phosphotransferase, EC 2.7.1.48
   ATP + Cytidine -> ADP + CMP + H+  (cytosol)
   Genes: WP_015349359.1

83. Cytidine kinase (GTP), EC 2.7.1.48
   Cytidine + GTP -> CMP + GDP + H+  (cytosol)
   Genes: WP_015349359.1

84. 5'-nucleotidase (dTMP), EC 3.1.3.89
   DTMP + H2O -> Phosphate + Thymidine  (periplasm)
   Genes: WP_015352558.1

85. 5'-nucleotidase (dAMP), EC 3.1.3.89
   DAMP + H2O -> Deoxyadenosine + Phosphate  (periplasm)
   Genes: WP_015352558.1

86. 5'-nucleotidase (AMP), EC 3.1.3.5
   AMP + H2O -> Adenosine + Phosphate  (cytosol)
   Genes: WP_015351172.1 or WP_015351247.1 or WP_015353211.1

87. Adenosine deaminase, EC 3.5.4.4
   Adenosine + H+ + H2O -> Inosine + Ammonium  (cytosol)
   Genes: WP_015347240.1 or WP_015347578.1 or WP_015349063.1

88. Adenosine kinase, EC 2.7.1.74
   Adenosine + ATP -> ADP + AMP + H+  (cytosol)
   Genes: WP_015349773.1 or WP_015350167.1 or WP_044281197.1

89. 5'-nucleotidase (dGMP), EC 3.1.3.89
   DGMP + H2O -> Deoxyguanosine + Phosphate  (periplasm)
   Genes: WP_015352558.1

90. Nucleoside-triphosphatase (ITP), EC 3.6.1.5
   H2O + ITP -> H+ + IDP + Phosphate  (cytosol)
   Genes: WP_015348198.1

91. Nucleoside-triphosphatase (GTP), EC 3.6.5.6
   GTP + H2O -> GDP + H+ + Phosphate  (cytosol)
   Genes: WP_015348198.1

92. Nucleoside triphosphate pyrophosphorylase (gtp), EC 3.6.1.8
   GTP + H2O -> GMP + H+ + Diphosphate  (cytosol)
   Genes: WP_015350736.1

93. Nucleoside triphosphate pyrophosphorylase (atp), EC 3.6.1.8
   ATP + H2O -> AMP + H+ + Diphosphate  (cytosol)
   Genes: WP_015350736.1

94. Pyruvate kinase(2), EC 2.7.1.40
   H+ + Phosphoenolpyruvate + UDP -> Pyruvate + UTP  (cytosol)
   Genes: WP_015350013.1

95. Pyruvate kinase(3), EC 2.7.1.40
   GDP + H+ + Phosphoenolpyruvate -> GTP + Pyruvate  (cytosol)
   Genes: WP_015350013.1

96. Ribonucleoside-diphosphate reductase (ADP), EC 1.17.4.1
   ADP + Reduced thioredoxin -> DADP + H2O + Oxidized thioredoxin  (cytosol)
   Genes: WP_015348208.1 or WP_015348970.1 or WP_015353303.1 or (WP_015351082.1 and WP_015351083.1) or (WP_015347708.1 and WP_015351082.1 and WP_015351083.1)

97. Deoxyadenylate kinase, EC 2.7.4.3
   ATP + DAMP <-> ADP + DADP  (cytosol)
   Genes: WP_015350029.1 or WP_015350167.1

98. Nucleoside-diphosphate kinase (ATP:dADP), EC 2.7.4.6
   ATP + DADP <-> ADP + DATP  (cytosol)
   Genes: WP_015349984.1

99. DATP amine hydrolysis (spontaneous)
   DATP + H+ + H2O -> DITP + Ammonium  (cytosol)
   Genes: none (spontaneous)

100. Nucleoside triphosphate pyrophosphorylase (ditp), EC 3.6.1.66
   DITP + H2O -> DIMP + H+ + Diphosphate  (cytosol)
   Genes: WP_015347876.1

101. 5'-nucleotidase (dIMP)
   DIMP + H2O -> Deoxyinosine + Phosphate  (cytosol)

102. Nucleoside triphosphate pyrophosphorylase (datp), EC 3.6.1.19
   DATP + H2O -> DAMP + H+ + Diphosphate  (cytosol)
   Genes: WP_015350736.1

103. 5'-nucleotidase (dAMP), EC 3.1.3.89
   DAMP + H2O -> Deoxyadenosine + Phosphate  (cytosol)
   Genes: WP_015351247.1 or WP_015353211.1

104. Deoxyadenosine deaminase, EC 3.5.4.4
   Deoxyadenosine + H+ + H2O -> Deoxyinosine + Ammonium  (cytosol)
   Genes: WP_015347240.1 or WP_015347578.1 or WP_015349063.1

105. Ribonucleoside-diphosphate reductase (GDP), EC 1.17.4.1
   GDP + Reduced thioredoxin -> DGDP + H2O + Oxidized thioredoxin  (cytosol)
   Genes: WP_015348208.1 or WP_015348970.1 or WP_015353303.1 or (WP_015351082.1 and WP_015351083.1) or (WP_015347708.1 and WP_015351082.1 and WP_015351083.1)

106. Deoxyguanylate kinase (dGMP:ATP), EC 2.7.4.8
   ATP + DGMP <-> ADP + DGDP  (cytosol)
   Genes: WP_015350700.1

107. Nucleoside-diphosphate kinase (ATP:dGDP), EC 2.7.4.6
   ATP + DGDP <-> ADP + DGTP  (cytosol)
   Genes: WP_015349984.1

108. Nucleoside triphosphate pyrophosphorylase (dgtp), EC 3.6.1.19
   DGTP + H2O -> DGMP + H+ + Diphosphate  (cytosol)
   Genes: WP_015350736.1

109. 5'-nucleotidase (dGMP), EC 3.1.3.89
   DGMP + H2O -> Deoxyguanosine + Phosphate  (cytosol)
   Genes: WP_015351247.1 or WP_015353211.1

110. Nucleoside triphosphate tripolyhydrolase, EC 3.1.5.1
   DGTP + H2O -> Deoxyguanosine + Inorganic triphosphate  (cytosol)
   Genes: WP_015351201.1

111. Ribonucleoside-diphosphate reductase (UDP), EC 1.17.4.1
   Reduced thioredoxin + UDP -> DUDP + H2O + Oxidized thioredoxin  (cytosol)
   Genes: WP_015348208.1 or WP_015348970.1 or WP_015353303.1 or (WP_015351082.1 and WP_015351083.1) or (WP_015347708.1 and WP_015351082.1 and WP_015351083.1)

112. Ribonucleoside triphosphate reductase  ATP, EC 1.17.4.2
   ATP + Reduced thioredoxin -> DATP + H2O + Oxidized thioredoxin  (cytosol)
   Genes: WP_015347708.1

113. Ribonucleoside triphosphate reductase  GTP, EC 1.17.4.2
   GTP + Reduced thioredoxin -> DGTP + H2O + Oxidized thioredoxin  (cytosol)
   Genes: WP_015347708.1